Heme O biosynthesis in Halovenus carboxidivorans

Class: Porphyrin-containing compound metabolism. Proteins placed by automatic annotation (unreviewed entries).

Sub-pathway: heme O from protoheme
Step 1 of 1: heme o synthase (EC 2.5.1.141). Genes: ctaB (GRX03_14865, A0A6B0TCC2)
  heme b + (2E,6E)-farnesyl diphosphate + H2O = Fe(II)-heme o + diphosphate [RHEA:28070]
